GMP biosynthesis in Streptobacillus felis

Class: Purine metabolism. Proteins placed by automatic annotation (unreviewed entries).

Sub-pathway: GMP from XMP (L-Gln route)
Step 1 of 1: GMP synthase (glutamine-hydrolyzing) (EC 6.3.5.2). Genes: guaA (HP397_04150, A0A7Z0PGU9)
  XMP + L-glutamine + ATP + H2O = GMP + L-glutamate + AMP + diphosphate + 2 H(+) [RHEA:11680]
